L-valine biosynthesis in Coemansia reversa NRRL 1564

Class: Amino-acid biosynthesis. Proteins placed by automatic annotation (unreviewed entries).

Sub-pathway: L-valine from pyruvate
Step 1 of 4: acetolactate synthase (EC 2.2.1.6). Genes: COEREDRAFT_5345 (A0A2G5BKI2)
  2 pyruvate + H(+) = (2S)-2-acetolactate + CO2 [RHEA:25249]
Step 2 of 4: ketol-acid reductoisomerase (NADP(+)) (EC 1.1.1.86); ketol-acid reductoisomerase [NAD(P)(+)] (EC 1.1.1.383). Genes: COEREDRAFT_78855 (A0A2G5BKL6)
  (2R)-2,3-dihydroxy-3-methylbutanoate + NADP(+) = (2S)-2-acetolactate + NADPH + H(+) [RHEA:22068]
  (2R,3R)-2,3-dihydroxy-3-methylpentanoate + NADP(+) = (S)-2-ethyl-2-hydroxy-3-oxobutanoate + NADPH + H(+) [RHEA:13493]
Step 3 of 4: dihydroxy-acid dehydratase (EC 4.2.1.9). Genes: COEREDRAFT_81734 (A0A2G5BAQ8)
  (2R)-2,3-dihydroxy-3-methylbutanoate = 3-methyl-2-oxobutanoate + H2O [RHEA:24809]
  (2R,3R)-2,3-dihydroxy-3-methylpentanoate = (S)-3-methyl-2-oxopentanoate + H2O [RHEA:27694]

Not placed at a step:
Other members. Genes: COEREDRAFT_21540 (A0A2G5BKF2), COEREDRAFT_5343 (A0A2G5BKH9)
